Tyrosine metabolism in Selenomonas bovis 8 14 1
Subsystem of AGORA2 Selenomonas bovis 8 14 1, a genome-scale metabolic model of Selenomonas bovis 8 14 1, version 2.01. It holds 3 reactions and 5 genes.

- NAD+ + Prephenate => 3-(4-hydroxyphenyl)pyruvate + CO2 + NADH in the cytosol. prephenate dehydrogenase (EC 1.3.1.12), encoded by T485_RS0111145.
- 2-Oxoglutarate + L-tyrosine <=> 3-(4-hydroxyphenyl)pyruvate + L-glutamate in the cytosol. Tyrosine Transaminase (EC 2.6.1.1, 2.6.1.5, 2.6.1.57, 2.6.1.9), encoded by (T485_RS0101940 or T485_RS0101630 or T485_RS0107185) or (T485_RS0101940 or T485_RS0101630) or (unknown gene and T485_RS0102155).
- NADP+ + Prephenate => 3-(4-hydroxyphenyl)pyruvate + CO2 + NADPH in the cytosol. PrephenateNADP+ oxidoreductase(decarboxylating) (EC 1.3.1.13), encoded by T485_RS0111145.